# Protein homeostasis > ubiquitin-proteasome system > ubiquitin-fold protein deconjugation > RUB deconjugation > COP9 signalosome complex

Organism: Triticum dicoccoides
Source: MapMan bin assignment (PLAZA 5.0)

Protein homeostasis > ubiquitin-proteasome system > ubiquitin-fold protein deconjugation > RUB deconjugation > COP9 signalosome complex > component CSN1 (5):
- LOC119272640 (COP9 signalosome complex subunit 1-like)
- LOC119304203 (COP9 signalosome complex subunit 1-like)
- LOC119336109 (COP9 signalosome complex subunit 1-like)
- TRIDC4BG059570
- TRIDC7BG042220

Protein homeostasis > ubiquitin-proteasome system > ubiquitin-fold protein deconjugation > RUB deconjugation > COP9 signalosome complex > component CSN2 (2):
- TRIDC3AG026760
- TRIDC3BG030380

Protein homeostasis > ubiquitin-proteasome system > ubiquitin-fold protein deconjugation > RUB deconjugation > COP9 signalosome complex > component CSN3 (2):
LOC119329142, LOC119336474

Protein homeostasis > ubiquitin-proteasome system > ubiquitin-fold protein deconjugation > RUB deconjugation > COP9 signalosome complex > component CSN4 (3):
- LOC119291362 (COP9 signalosome complex subunit 4)
- TRIDC6BG015000
- TRIDC4AG005860

Protein homeostasis > ubiquitin-proteasome system > ubiquitin-fold protein deconjugation > RUB deconjugation > COP9 signalosome complex > component CSN5 (2):
TRIDC2BG076780, LOC119356779

Protein homeostasis > ubiquitin-proteasome system > ubiquitin-fold protein deconjugation > RUB deconjugation > COP9 signalosome complex > component CSN6 (2):
LOC119329965, LOC119337672

Protein homeostasis > ubiquitin-proteasome system > ubiquitin-fold protein deconjugation > RUB deconjugation > COP9 signalosome complex > component CSN7 (2):
LOC119354400, LOC119363552

Protein homeostasis > ubiquitin-proteasome system > ubiquitin-fold protein deconjugation > RUB deconjugation > COP9 signalosome complex > component CSN8 (2):
- COP9 (COP9 signalosome, subunit CSN8)
- LOC119357915 (COP9 signalosome complex subunit 8-like)

Identifier: 19.2.3.3.1
Parent bin: Protein homeostasis > ubiquitin-proteasome system > ubiquitin-fold protein deconjugation > RUB deconjugation
Child terms with annotated genes: Protein homeostasis > ubiquitin-proteasome system > ubiquitin-fold protein deconjugation > RUB deconjugation > COP9 signalosome complex > component CSN1 (5); Protein homeostasis > ubiquitin-proteasome system > ubiquitin-fold protein deconjugation > RUB deconjugation > COP9 signalosome complex > component CSN2 (2); Protein homeostasis > ubiquitin-proteasome system > ubiquitin-fold protein deconjugation > RUB deconjugation > COP9 signalosome complex > component CSN3 (2); Protein homeostasis > ubiquitin-proteasome system > ubiquitin-fold protein deconjugation > RUB deconjugation > COP9 signalosome complex > component CSN4 (3); Protein homeostasis > ubiquitin-proteasome system > ubiquitin-fold protein deconjugation > RUB deconjugation > COP9 signalosome complex > component CSN5 (2); Protein homeostasis > ubiquitin-proteasome system > ubiquitin-fold protein deconjugation > RUB deconjugation > COP9 signalosome complex > component CSN6 (2); Protein homeostasis > ubiquitin-proteasome system > ubiquitin-fold protein deconjugation > RUB deconjugation > COP9 signalosome complex > component CSN7 (2); Protein homeostasis > ubiquitin-proteasome system > ubiquitin-fold protein deconjugation > RUB deconjugation > COP9 signalosome complex > component CSN8 (2)
